Complement C2 (C2, UniProt O70350)

Organism: Mus musculus
EC: 3.4.21.43

Reactions it takes part in:
Complement C2 => C3C5 convertase (2) + Complement C2-B

Function:
Component C2 which is part of the classical pathway of the complement system is cleaved by activated factor C1 into two fragments: C2b and C2a. C2a, a serine protease, then combines with complement factor C4b to generate the C3 or C5 convertase.